Reactions with no subsystem in Lachnospiraceae nov ERR1022386
Subsystem of AGORA2 Lachnospiraceae nov ERR1022386, a genome-scale metabolic model of Lachnospiraceae nov ERR1022386, version 2.01. It holds 1 reaction.

1. bio1
   0.0030965 10-Formyltetrahydrofolate + 0.0030965 2-Demethylmenaquinone 8 + 0.0030965 5-Methyltetrahydrofolate + 0.0030965 acyl carrier protein + 0.025011 Peptidoglycan polymer (n subunits) + 0.0030965 Adenosylcobalamin + 0.42793 L-alanine + 0.0030965 S-Adenosyl-L-methionine + 0.2467 L-arginine + 0.20083 L-asparagine + 0.20083 L-aspartate + 40.1102 ATP + 0.0030965 calcium(2+) + 0.0030965 Chloride + 0.010648 cardiolipin (tetraoctadecanoyl, n-C18:0) + 0.010648 cardiolipin (14-methyl-hexadecanoyl, anteiso-C17) + 0.010648 cardiolipin (15-methyl-hexadecanoyl, iso-C17) + 0.0030965 CoA + 0.0030965 Co2+ + 0.084104 CTP + 0.0030965 Cu2+ + 0.076147 L-cysteine + 0.016612 dATP + 0.01543 dCTP + 0.01543 dGTP + DNA replication + 0.016612 dTTP + 0.0030965 FAD + 0.0030965 Fe2+ + 0.0030965 Fe3+ + 0.21909 L-glutamine + 0.21909 L-glutamate + 0.50987 Glycine + 0.001806 glycerol teichoic acid (n=45), linked, unsubstituted + 0.001806 glycerol teichoic acid (n=45), linked, D-ala substituted + 0.001806 glycerol teichoic acid (n=45), linked, glucose substituted + 0.0030965 Reduced glutathione + 0.13541 GTP + 35.5403 H2O + 0.079264 L-histidine + 0.2418 L-isoleucine + 0.0030965 potassium + 0.37539 L-leucine + 0.28544 L-lysine + 0.1278 L-methionine + 0.0030965 magnesium + 0.0030965 Mn2+ + 0.0030965 Menaquinone 8 + 0.0030965 NAD+ + 0.0030965 NADP+ + 0.010648 phosphatidylethanolamine (dioctadecanoyl, n-C18:0) + 0.010648 Phosphatidylethanolamine (14-methyl-hexadecanoyl, anteiso-C17) + 0.010648 Phosphatidylethanolamine (15-methyl-hexadecanoyl, iso-C17) + 0.010648 Phosphatidylglycerol (dioctadecanoyl, n-C18:0) + 0.010648 Phosphatidylglycerol (14-methyl-hexadecanoyl, anteiso-C17) + 0.010648 Phosphatidylglycerol (15-methyl-hexadecanoyl, iso-C17) + 0.15452 L-phenylalanine + 0.0030965 Protoheme + 0.18435 L-proline + Protein biosynthesis + 0.0030965 Putrescine + 0.0030965 Pyridoxal 5-phosphate + 0.0030965 Ubiquinone-8 + 0.0030965 Riboflavin + RNA transcription + 0.17946 L-serine + 0.0030965 Siroheme + 0.0030965 sulfate + 0.0030965 Spermidine + 0.001885 minor teichoic acid (acetylgalactosamine glucose phosphate, n=30) + 0.0030965 5,6,7,8-Tetrahydrofolate + 0.0030965 Thiamine diphosphate + 0.21107 L-threonine + 0.047202 L-tryptophan + 0.12068 L-tyrosine + 0.025011 Undecaprenyl diphosphate + 0.090832 UTP + 0.35223 L-valine + 0.0030965 Zinc → 0.025011 Peptidoglycan polymer (n-1 subunits) + 40 ADP + 0.0030965 apoprotein + Produced biomass + 0.0030965 Cobinamide + 0.0030965 5,6-Dimethylbenzimidazole + 40 H+ + 39.9969 phosphate + 0.4846 Diphosphate  (cytoplasm)